A KEGG organism pathway
Organism: Helicobacter ailurogastricus (Prokaryotes > Bacteria > Campylobacterota > Helicobacter)
Derived from the reference map by orthology, which does not show that the pathway is active here.

[Reactions]
  L-Aspartate => 4-Phospho-L-aspartate. ATP + L-Aspartate <=> ADP + 4-Phospho-L-aspartate (R00480, EC 2.7.2.4). Catalysed by aspartate kinase: lysC (ASB7_02970).
  Pyruvate + L-Aspartate 4-semialdehyde => (2S,4S)-4-Hydroxy-2,3,4,5-tetrahydrodipicolinate. L-Aspartate 4-semialdehyde + Pyruvate <=> (2S,4S)-4-Hydroxy-2,3,4,5-tetrahydrodipicolinate + H2O (R10147, EC 4.3.3.7). Catalysed by 4-hydroxy-tetrahydrodipicolinate synthase: dapA (ASB7_10890).
  (2S,4S)-4-Hydroxy-2,3,4,5-tetrahydrodipicolinate => 2,3,4,5-Tetrahydrodipicolinate. 2,3,4,5-Tetrahydrodipicolinate + NAD+ + H2O <=> (2S,4S)-4-Hydroxy-2,3,4,5-tetrahydrodipicolinate + NADH + H+ (R04198, EC 1.17.1.8). Catalysed by 4-hydroxy-tetrahydrodipicolinate reductase: dapB (ASB7_02510).
  (2S,4S)-4-Hydroxy-2,3,4,5-tetrahydrodipicolinate => 2,3,4,5-Tetrahydrodipicolinate. 2,3,4,5-Tetrahydrodipicolinate + NADP+ + H2O <=> (2S,4S)-4-Hydroxy-2,3,4,5-tetrahydrodipicolinate + NADPH + H+ (R04199, EC 1.17.1.8). Catalysed by 4-hydroxy-tetrahydrodipicolinate reductase: dapB.

[Other genes on the map]
  asd (ASB7_06600): aspartate-semialdehyde dehydrogenase [K00133; EC 1.2.1.11]

The pathway described above: Monobactam biosynthesis - Helicobacter ailurogastricus
KEGG pathway hail00261
Class: Metabolism > Biosynthesis of other secondary metabolites
